Riboflavin metabolism - Faecalibaculum rodentium
KEGG pathway fro00740
Organism: Faecalibaculum rodentium (Prokaryotes > Bacteria > other Bacillota > Faecalibaculum)
Derived from the reference map by orthology, which does not show that the pathway is active here.
Class: Metabolism > Metabolism of cofactors and vitamins

[Reactions]
Riboflavin => FMN. ATP + Riboflavin <=> ADP + FMN (R00549, EC 2.7.1.26). Catalysed by riboflavin kinase / FMN adenylyltransferase: AALO17_12330.
FMN => FAD. ATP + FMN <=> Diphosphate + FAD (R00161, EC 2.7.7.2). Catalysed by riboflavin kinase / FMN adenylyltransferase: AALO17_12330.
Dimethylallyl diphosphate => Dimethylallyl phosphate. Dimethylallyl diphosphate + H2O <=> Dimethylallyl phosphate + Orthophosphate (R12896, EC 3.6.1.-). Catalysed by ADP-ribose diphosphatase: AALO17_11990.
